Organism: Hydrogeniiclostridium mannosilyticum. Proteins placed by automatic annotation (unreviewed entries).

Sub-pathway: D-ribose 5-phosphate from beta-D-ribopyranose
Step 2 of 2: ribokinase (EC 2.7.1.15). Genes: rbsK (DPQ25_07200, A0A328UET0)
  D-ribose + ATP = D-ribose 5-phosphate + ADP + H(+) [RHEA:13697]

Pathway: D-ribose degradation (carbohydrate metabolism) in Hydrogeniiclostridium mannosilyticum.
